Organism: Musa acuminata
Source: MapMan bin assignment (PLAZA 5.0)

Genes assigned to this bin (1):
- Ma03_g31320

MapMan bin: RNA processing > organelle machinery > RNA modification > C-to-U RNA editing > PPR-type RNA editing factor activities > RNA editing factor (OTP90)
Identifier: 16.11.3.3.4.57
Parent bin: RNA processing > organelle machinery > RNA modification > C-to-U RNA editing > PPR-type RNA editing factor activities
